Organism: Petunia axillaris
Source: MapMan bin assignment (PLAZA 5.0)

Genes assigned to this bin (2):
- Peaxi162Scf00043g02929
- Peaxi162Scf01157g00111

MapMan bin: Coenzyme metabolism > tetrapyrrol biosynthesis > 5-aminolevulinic acid formation > glutamyl-tRNA reductase regulation > regulatory factor (FLU)
Identifier: 7.12.1.3.1
Parent bin: Coenzyme metabolism > tetrapyrrol biosynthesis > 5-aminolevulinic acid formation > glutamyl-tRNA reductase regulation
